S-adenosyl-L-methionine biosynthesis in Rhizobium mesoamericanum STM3625

Class: Amino-acid biosynthesis. Proteins placed by automatic annotation (unreviewed entries).

Other members. Genes: metK (BN77_1253, K0PWK0)
